RNA processing > organelle machinery > RNA homeostasis > mitochondrial mRNA stabilisation
Oryza sativa Japonica Group, MapMan bin assignment (MapMan store resource 541)

Identifier: 16.6.3.2
Parent bin: RNA processing > organelle machinery > RNA homeostasis
Child terms with annotated genes: RNA processing > organelle machinery > RNA homeostasis > mitochondrial mRNA stabilisation > transcript stability factor (MTSF1) (1); RNA processing > organelle machinery > RNA homeostasis > mitochondrial mRNA stabilisation > transcript stability factor (MTSF2) (2)

RNA processing > organelle machinery > RNA homeostasis > mitochondrial mRNA stabilisation > transcript stability factor (MTSF1) (1):
- LOC4336229 (pentatricopeptide repeat-containing protein At1g06710, mitochondrial)

RNA processing > organelle machinery > RNA homeostasis > mitochondrial mRNA stabilisation > transcript stability factor (MTSF2) (2):
- LOC9267287 (pentatricopeptide repeat-containing protein At1g52620)
- LOC_Os12g04110
